Organism: Drosophila melanogaster

Inferred computationally, by protein orthology, from the curated human pathway; names of forms and residue numbers follow that pathway's proteins.

Steps, following the curated links (steps without a link are placed after those that make their inputs):

(1) BACH1 localizes to the nucleus
Reaction: BACH1 (CG15725) [cytosol] -> BACH1 (CG15725) [nucleoplasm]
Evidence (PubMed): 9544839
Next: step 2

(2) BACH1 binds MAFK
Reaction: maf-S(1-156) + BACH1 (CG15725) -> BACH1:MAFK
Location: nucleoplasm
Where:
  BACH1:MAFK = complex of maf-S(1-156), BACH1 (CG15725)
Evidence (PubMed): 8887638
Leads on, in another pathway, to: Hemes bind to BACH1:MAFK

(3) BACH1 gets shuttled out of the nucleus
Reaction: phospho-Dmel\CG15725 [nucleoplasm] -> phospho-Dmel\CG15725 [cytosol]
Positive regulators: ROS [nucleoplasm]
Where:
  phospho-Dmel\CG15725: with O4'-phospho-L-tyrosine at 483
  ROS = reactive oxygen species
Evidence (PubMed): 19897490, 15855052

Members (2): CG15725, maf-S

These steps make up the pathway: Regulation of BACH1 activity
Reactome R-DME-9708530; GO: regulation of DNA-templated transcription (GO:0006355)

Parent pathway: KEAP1-NFE2L2 pathway

Evidence (PubMed): 20501657, 30370001